Organism: Oryza longistaminata

Inferred computationally, by protein orthology, from the curated rice pathway; names of forms and residue numbers follow that pathway's proteins.

Steps in order:

Step 1: L-Glu converts to NAcGlu
Inputs: L-Glu + Ac-CoA
Outputs: NAcGlu + CoA-SH
Takes place in: plastid stroma
Enzyme or catalyst: KN539048.1_FG001, L-glutamate N-acetyltransferase activity, acting on acetyl-CoA as donor (EC 2.3.1.1)
Where:
  L-Glu = L-glutamate(1-)
  Ac-CoA = acetyl-CoA(4-)
  NAcGlu = N-acetyl-L-glutamic acid
  CoA-SH = coenzyme A(4-)
Followed by: step 2

Step 2: Conversion of NAcGlu to N-acetylglutamyl phosphate
Inputs: NAcGlu + ATP
Outputs: N-acetylglutamyl-phosphate + ADP
Takes place in: plastid stroma
Enzyme or catalyst: Acetylglutamate kinase, acetylglutamate kinase activity (EC 2.7.2.8)
Where:
  N-acetylglutamyl-phosphate = N-acetyl-L-gamma-glutamyl phosphate
  Acetylglutamate kinase = any of KN539030.1_FG011, KN539414.1_FG010
Followed by: step 3

Step 3: Conversion of N-acetylglutamyl phosphate to N-acetyl-L-glutamate-5-semialdehyde
Inputs: N-acetylglutamyl-phosphate + NADPH
Outputs: N-acetyl-L-glutamate 5-semialdehyde + NADP+ + Pi
Takes place in: plastid stroma
Enzyme or catalyst: N-acetyl-gamma-glutamyl-phosphate reductase, N-acetyl-gamma-glutamyl-phosphate reductase (NADP+) activity (EC 1.2.1.38)
Where:
  N-acetyl-L-glutamate 5-semialdehyde = 2-acetamido-5-oxopentanoic acid
  N-acetyl-gamma-glutamyl-phosphate reductase = any of Homologues of N-acetyl-gamma-glutamyl-phosphate reductase, KN538861.1_FG002
  Homologues of N-acetyl-gamma-glutamyl-phosphate reductase = any of KN543946.1_FG001, KN544740.1_FG001
Followed by: step 4

Step 4: Conversion of L-Glu to N-acetyl-L-ornithine
Inputs: L-Glu + N-acetyl-L-glutamate 5-semialdehyde
Outputs: N-acetyl-L-ornithine + 2OG
Takes place in: plastid stroma
Enzyme or catalyst: KN541570.1_FG003, aspartate-semialdehyde dehydrogenase (NADP+) activity (EC 1.2.1.11)
Where:
  N-acetyl-L-ornithine = N(2)-acetyl-L-ornithine
  2OG = 2-oxoglutarate(2-)
Followed by: step 5, step 6

Step 5: Synthesis of L-Ornithine catalyzed by acetyltransferase
Inputs: N-acetyl-L-ornithine + L-Glu
Outputs: L-Orn + NAcGlu
Takes place in: plastid stroma
Enzyme or catalyst: KN539969.1_FG004, L-glutamate N-acetyltransferase activity, acting on acetyl-L-ornithine as donor (EC 2.3.1.35)
Where:
  L-Orn = L-ornithinium(1+)
Followed by: step 7
Leads on, in another pathway, to: ornithine carbamoyltransferase; Ornithine carbamoyltransferase; ornithine carbamoyltransferase (L-ornithine to L-citrulline)

Step 6: Synthesis of L-Ornithine catalyzed by deacetylase
Inputs: N-acetyl-L-ornithine + H2O
Outputs: L-Orn + CH3COO-
Takes place in: plastid stroma
Enzyme or catalyst: KN539661.1_FG004, acetylornithine deacetylase activity (EC 3.5.1.16)
Where:
  CH3COO- = acetic acid
Followed by: step 7
Leads on, in another pathway, to: ornithine carbamoyltransferase; ornithine carbamoyltransferase (L-ornithine to L-citrulline)

Step 7: Conversion of L-Ornithine to L-citrulline
Inputs: L-Orn + CAP
Outputs: L-Cit + Pi
Takes place in: plastid stroma
Enzyme or catalyst: KN538719.1_FG037, ornithine carbamoyltransferase activity (EC 2.1.3.3)
Where:
  CAP = carbamoyl phosphate
  L-Cit = L-citrulline zwitterion

Participating genes (10): KN538719.1_FG037, KN538861.1_FG002, KN539030.1_FG011, KN539048.1_FG001, KN539414.1_FG010, KN539661.1_FG004, KN539969.1_FG004, KN541570.1_FG003, KN543946.1_FG001, KN544740.1_FG001

These steps make up the pathway: Arginine biosynthesis
Plant Reactome R-OLO-1119263; GO: obsolete L-arginine biosynthetic process via ornithine (GO:0042450)

Parent pathway: Amino acid biosynthesis